L-methionine biosynthesis via de novo pathway in Stygiolobus caldivivus

Class: Amino-acid biosynthesis. Proteins placed by automatic annotation (unreviewed entries).

Sub-pathway: L-homoserine from L-aspartate
Step 1 of 3: aspartate kinase (EC 2.7.2.4). Genes: KN1_24910 (A0A8D5U888)
  L-aspartate + ATP = 4-phospho-L-aspartate + ADP [RHEA:23776]

Not placed at a step:
Other members. Genes: metE (KN1_19870, A0A8D5U6Q9), KN1_27180 (A0A8D5U9Z0)
